Cell cycle organisation > mitosis and meiosis > meiotic recombination > meiotic initiation
Durio zibethinus, MapMan bin assignment (PLAZA 5.0)

Identifier: 13.3.5.1
Parent bin: Cell cycle organisation > mitosis and meiosis > meiotic recombination
Child terms with annotated genes: Cell cycle organisation > mitosis and meiosis > meiotic recombination > meiotic initiation > regulatory protein (DYAD/SWI1) (4); Cell cycle organisation > mitosis and meiosis > meiotic recombination > meiotic initiation > transcription factor (MMD1/DUET) (1); Cell cycle organisation > mitosis and meiosis > meiotic recombination > meiotic initiation > homolog pairing factor (ASY1) (2); Cell cycle organisation > mitosis and meiosis > meiotic recombination > meiotic initiation > chromosome axis protein (ASY3) (2); Cell cycle organisation > mitosis and meiosis > meiotic recombination > meiotic initiation > chromosome axis protein (ASY4) (1)

Cell cycle organisation > mitosis and meiosis > meiotic recombination > meiotic initiation > regulatory protein (DYAD/SWI1) (4):
Duzib084G0247 Duzib147G0120 Duzib205G0977 Duzib264G1023

Cell cycle organisation > mitosis and meiosis > meiotic recombination > meiotic initiation > transcription factor (MMD1/DUET) (1):
- Duzib093G1066

Cell cycle organisation > mitosis and meiosis > meiotic recombination > meiotic initiation > homolog pairing factor (ASY1) (2):
Duzib268G1771, Duzib251G0836

Cell cycle organisation > mitosis and meiosis > meiotic recombination > meiotic initiation > chromosome axis protein (ASY3) (2):
- Duzib133G0025
- Duzib138G0614

Cell cycle organisation > mitosis and meiosis > meiotic recombination > meiotic initiation > chromosome axis protein (ASY4) (1):
- Duzib235G0895
